Organism: Flavobacterium xueshanense. Proteins placed by automatic annotation (unreviewed entries).

Sub-pathway: protoheme from protoporphyrin-IX
Step 1 of 1: protoporphyrin ferrochelatase (EC 4.98.1.1); coproporphyrin ferrochelatase (EC 4.99.1.9). Genes: hemH (SAMN04488131_102233, A0A1I2B7V3)
  heme b + 2 H(+) = protoporphyrin IX + Fe(2+) [RHEA:22584]
  Fe-coproporphyrin III + 2 H(+) = coproporphyrin III + Fe(2+) [RHEA:49572]

Pathway: protoheme biosynthesis (porphyrin-containing compound metabolism) in Flavobacterium xueshanense.
